Nucleotide excision repair - Thamnophis sirtalis (common garter snake)
KEGG pathway tsr03420
Organism: Thamnophis sirtalis (common garter snake) (Eukaryotes > Animals > Reptiles > Squamata)
Projected from a reference pathway through KEGG orthologs, so not all of it need apply to this organism.
Only part of this genome's gene assignments is listed here.
Class: Genetic Information Processing > Replication and repair

Genes
* CDK7 (106537437): cyclin-dependent kinase 7 [K02202; EC 2.7.11.22, 2.7.11.23]
* POLE2 (106545953): DNA polymerase epsilon subunit 2 isoform X1 [K02325; EC 2.7.7.7]
* POLE3 (106548828): DNA polymerase epsilon subunit 3 [K02326; EC 2.7.7.7]
* POLD1 (106548020): DNA polymerase delta catalytic subunit [K02327; EC 2.7.7.7]
* POLD2 (106547697): LOW QUALITY PROTEIN: DNA polymerase delta subunit 2 [K02328]
* POLR2A (106546071): DNA-directed RNA polymerase II subunit RPB1 [K03006; EC 2.7.7.6]
* POLR2L (106546586): DNA-directed RNA polymerases I, II, and III subunit RPABC5 [K03007]
* POLR2J (106549871): DNA-directed RNA polymerase II subunit RPB11-a isoform X1 [K03008]
* POLR2K (106544543): DNA-directed RNA polymerases I, II, and III subunit RPABC4 [K03009]
* POLR2B (106545784): DNA-directed RNA polymerase II subunit RPB2 [K03010; EC 2.7.7.6]
* POLR2D (106540906): DNA-directed RNA polymerase II subunit RPB4 [K03012]
* POLR2E (106545600): DNA-directed RNA polymerases I, II, and III subunit RPABC1 [K03013]
* POLR2F (106546795): DNA-directed RNA polymerases I, II, and III subunit RPABC2 [K03014]
* POLR2G (106538810): DNA-directed RNA polymerase II subunit RPB7 [K03015]
* POLR2H (106556135): DNA-directed RNA polymerases I, II, and III subunit RPABC3 [K03016]
* GTF2H1 (106546352): general transcription factor IIH subunit 1 isoform X1 [K03141]
* GTF2H3 (106544235): general transcription factor IIH subunit 3 [K03143]
* GTF2H4 (106553928): general transcription factor IIH subunit 4 isoform X1 [K03144]
* POLD3 (106539418): DNA polymerase delta subunit 3-like [K03504]
* RBX1 (106537822): E3 ubiquitin-protein ligase RBX1 [K03868; EC 2.3.2.32]
* 106553210: E3 ubiquitin-protein ligase RBX1-like [K03868; EC 2.3.2.32]
* PCNA (106556638): proliferating cell nuclear antigen [K04802]
* CCNH (106540255): cyclin-H [K06634]
* RPA1 (106543379): replication protein A 70 kDa DNA-binding subunit [K07466]
* DDB2 (106552427): DNA damage-binding protein 2 [K10140]
* ERCC8 (106540481): DNA excision repair protein ERCC-8 isoform X1 [K10570]
* CUL4B (106550592): cullin-4B [K10609]
* DDB1 (106550282): DNA damage-binding protein 1 [K10610]
* RPA2 (106539525): replication protein A 32 kDa subunit [K10739]
* RPA3 (106539658): replication protein A 14 kDa subunit [K10740]
* LIG1 (106550060): DNA ligase 1 [K10747; EC 6.5.1.1, 6.5.1.6, 6.5.1.7]
* RFC1 (106554393): replication factor C subunit 1 [K10754]
* RFC2 (106544357): replication factor C subunit 2 [K10755]
* RFC4 (106550464): replication factor C subunit 4 [K10755]
* RFC3 (106537762): replication factor C subunit 3 [K10756]
* RFC5 (106539267): replication factor C subunit 5 [K10756]
* RAD23A (106550793): UV excision repair protein RAD23 homolog A-like [K10839]
* RAD23B (106554889): UV excision repair protein RAD23 homolog B [K10839]
* 106552553: centrin-2-like [K10840]
* CETN2 (106555927): centrin-2 [K10840]
* ERCC6 (106541243): DNA excision repair protein ERCC-6 [K10841]
* MNAT1 (106553459): CDK-activating kinase assembly factor MAT1 [K10842]
* ERCC3 (106549649): TFIIH basal transcription factor complex helicase XPB subunit isoform X1 [K10843; EC 5.6.2.4]
* ERCC2 (106546152): TFIIH basal transcription factor complex helicase XPD subunit [K10844; EC 5.6.2.3]
* GTF2H5 (106541979): general transcription factor IIH subunit 5 [K10845]
* ERCC5 (106546628): DNA repair protein complementing XP-G cells isoform X1 [K10846]
* XPA (106546630): DNA repair protein complementing XP-A cells [K10847]
* ERCC4 (106537486): DNA repair endonuclease XPF [K10848; EC 3.1.-.-]
* ERCC1 (106541087): DNA excision repair protein ERCC-1 [K10849]
* UVSSA (106552788): UV-stimulated scaffold protein A [K23720]
